RNA processing > RNA modification > pseudouridylation > tRNA pseudouridine synthase (TruA)
Digitaria exilis, MapMan bin assignment (PLAZA 5.0)

Identifier: 16.5.3.1
Parent bin: RNA processing > RNA modification > pseudouridylation

Genes assigned to this bin (11):
- Dexi1A01G0022880
- Dexi1B01G0021730
- Dexi3A01G0005320
- Dexi3B01G0005320
- Dexi4A01G0019890
- Dexi4B01G0019400
- Dexi5B01G0035060
- Dexi9A01G0034020
- Dexi9A01G0036450
- Dexi9B01G0032820
- Dexi9B01G0035130
